EIF5A hypusination in Donacobius atricapilla

Class: Protein modification. Proteins placed by automatic annotation (unreviewed entries).

Member: deoxyhypusine monooxygenase (EC 1.14.99.29). Genes: Dohh (DONATR_R07667, A0A851IYZ9)
  [eIF5A protein]-deoxyhypusine + AH2 + O2 = [eIF5A protein]-hypusine + A + H2O [RHEA:14101]
